Terpenoid backbone biosynthesis in Xenorhabdus poinarii G6
Subsystem of KBase model GCF_000968175.1, a genome-scale metabolic model of Xenorhabdus poinarii G6. It holds 12 reactions and 8 genes.
The model file names no subsystems; reactions are grouped by the subsystem or pathway that their identifiers have in BiGG, VMH, KEGG or MetaCyc, so a group may be only a fragment of its pathway.

- NADPH + H+ + 1-Hydroxy-2-methyl-2-butenyl 4-diphosphate → H2O + NADP + DMAPP in the cytosol. dimethyallyl diphosphate:NADP+ oxidoreductase (EC 1.17.1.2), encoded by XPG1_RS12750.
- Isopentenyldiphosphate + DMAPP → PPi + H+ + Geranyldiphosphate in the cytosol. Dimethylallyl-diphosphate:isopentenyl-diphosphate (EC 2.5.1.1), encoded by XPG1_RS15365 and XPG1_RS02000.
- Isopentenyldiphosphate + Geranyldiphosphate → PPi + H+ + Farnesyldiphosphate in the cytosol. Geranyl-diphosphate:isopentenyl-diphosphate geranyltrans-transferase (EC 2.5.1.10), encoded by XPG1_RS15365 and XPG1_RS02000.
- Isopentenyldiphosphate + Farnesyldiphosphate → PPi + H+ + Geranylgeranyl diphosphate in the cytosol. trans,trans-Farnesyl-diphosphate:isopentenyl-diphosphate farnesyltranstransferase (EC 2.5.1.29), encoded by XPG1_RS15365.
- 8 Isopentenyldiphosphate + Farnesyldiphosphate ⇌ 8 PPi + 8 H+ + Bactoprenyl diphosphate in the cytosol. Undecaprenyl diphosphate synthase (EC 2.5.1.31), encoded by XPG1_RS13345.
- NADP + 2-C-methyl-D-erythritol4-phosphate ⇌ NADPH + H+ + 1-deoxy-D-xylulose5-phosphate in the cytosol. 1-Deoxy-D-xylulose-5-phosphate isomeroreductase (EC 1.1.1.267), encoded by XPG1_RS13350.
- NADH + H+ + 1-Hydroxy-2-methyl-2-butenyl 4-diphosphate → H2O + NAD + DMAPP in the cytosol. 1-hydroxy-2-methyl-2-(E)-butenyl 4-diphosphate reductase (dmpp) (EC 1.17.1.2), encoded by XPG1_RS12750.
- NADH + H+ + 1-Hydroxy-2-methyl-2-butenyl 4-diphosphate → H2O + NAD + Isopentenyldiphosphate in the cytosol. isopentenyl-diphosphate:NAD+ oxidoreductase (EC 1.17.1.2), encoded by XPG1_RS12750.
- CTP + 2-C-methyl-D-erythritol4-phosphate ⇌ PPi + 4--cytidine5-diphospho-2-C-methyl-D-erythritol in the cytosol. CTP: 2-C-Methyl-D-erythritol 4-phosphate cytidylyltransferase (EC 2.7.7.60), encoded by XPG1_RS12450.
- ATP + 4--cytidine5-diphospho-2-C-methyl-D-erythritol ⇌ ADP + H+ + 2-phospho-4--cytidine5-diphospho-2-C-methyl-D-erythritol in the cytosol. ATP:4-(Cytidine 5'-diphospho)-2-C-methyl-D-erythritol 2-phosphotransferase (EC 2.7.1.148), encoded by XPG1_RS08530.
- 2-phospho-4--cytidine5-diphospho-2-C-methyl-D-erythritol ⇌ CMP + 2-C-methyl-D-erythritol2-4-cyclodiphosphate in the cytosol. 2-Phospho-4-(cytidine 5'-diphospho)-2-C-methyl-D-erythritol CMP-lyase (cyclizing) (EC 4.6.1.12), encoded by XPG1_RS12445.
- NADPH + H+ + 1-Hydroxy-2-methyl-2-butenyl 4-diphosphate → H2O + NADP + Isopentenyldiphosphate in the cytosol. isopentenyl-diphosphate:NAD(P)+ oxidoreductase (EC 1.17.1.2), encoded by XPG1_RS12750.

Genes: XPG1_RS12750, XPG1_RS15365, XPG1_RS13350, XPG1_RS12445, XPG1_RS08530, XPG1_RS12450, XPG1_RS02000, XPG1_RS13345